Lipoate biosynthesis in Pseudohongiella spirulinae KCTC 32221

Genome GCF_001444425.1 (Gammaproteobacteria); 2 of 3 orthologous groups present.

- LipA, Lipoate synthase (COG0320; EC 2.8.1.8): PS2015_RS13695 (WP_058022757.1, 357 aa)
- LipB, Lipoate-protein ligase B (COG0321; EC 2.3.1.181): PS2015_RS10875 (WP_058022266.1, 226 aa)
Not found in this genome: LplA (COG0095)
